A KEGG organism pathway
Organism: Uruburuella suis (Prokaryotes > Bacteria > Betaproteobacteria > Uruburuella)
Genes are placed on KEGG's reference pathway by orthology. The organism may not use every step.

Genes
- nth (LVJ78_07485): endonuclease III [K10773; EC 3.2.2.-, 4.2.99.18]
- ung (LVJ78_08065): uracil-DNA glycosylase [K03648; EC 3.2.2.27]
- mutY (LVJ78_09010): A/G-specific adenine glycosylase [K03575; EC 3.2.2.31]
- mutM (LVJ78_06195): bifunctional DNA-formamidopyrimidine glycosylase/DNA-(apurinic or apyrimidinic site) lyase [K10563; EC 3.2.2.23, 4.2.99.18]
- LVJ78_04275: DNA-3-methyladenine glycosylase I [K01246; EC 3.2.2.20]
- LVJ78_10865: uracil-DNA glycosylase [K21929; EC 3.2.2.27]
- LVJ78_12285: uracil-DNA glycosylase [K21929; EC 3.2.2.27]
- xth (LVJ78_02070): exodeoxyribonuclease III [K01142; EC 3.1.11.2]
- LVJ78_10810: exodeoxyribonuclease III [K01142; EC 3.1.11.2]
- polA (LVJ78_00325): DNA polymerase I [K02335; EC 2.7.7.7]
- recJ (LVJ78_00610): single-stranded-DNA-specific exonuclease RecJ [K07462; EC 3.1.-.-]
- ligA (LVJ78_02735): NAD-dependent DNA ligase LigA [K01972; EC 6.5.1.2]

This pathway is Base excision repair - Uruburuella suis.
KEGG pathway usu03410
Class: Genetic Information Processing > Replication and repair
